# Protein modification > phosphorylation > TKL protein kinase superfamily > MLK protein kinase families > protein kinase (MLK-I)

Organism: Phyllostachys edulis
Source: MapMan bin assignment (PLAZA 5.0)

Genes assigned to this bin (3):
- PH02Gene41487
- PH02Gene33675
- PH02Gene20939

Identifier: 18.4.1.31.1
Parent bin: Protein modification > phosphorylation > TKL protein kinase superfamily > MLK protein kinase families
